One carbon pool by folate in Aeromonas bestiarum
Subsystem of Aeromonas_bestiarum_S23_bc23__testmultiplegenomes_RAST_fbamodel_SEED_model (TheMEMOLab/SalmonMicrobialGenomeAtlas_SMGA), a genome-scale metabolic model of Aeromonas bestiarum. It holds 9 reactions and 8 genes.
The model file names no subsystems; reactions are grouped by the subsystem or pathway that their identifiers have in BiGG, VMH, KEGG or MetaCyc, so a group may be only a fragment of its pathway.

1. 5-methyltetrahydrofolate:NADP+ oxidoreductase, EC 1.5.1.20
   NADP + 5-Methyltetrahydrofolate ⇌ NADPH + H+ + 5-10-Methylenetetrahydrofolate  (cytosol_0)
   Genes: Aeromonas_bestiarum_S23_bc23__testmultiplegenomes.RAST.CDS.4056

2. 5,10-methylenetetrahydrofolate:NADP+ oxidoreductase, EC 1.5.1.5
   NADP + 5-10-Methylenetetrahydrofolate ⇌ NADPH + 5-10-Methenyltetrahydrofolate  (cytosol_0)
   Genes: Aeromonas_bestiarum_S23_bc23__testmultiplegenomes.RAST.CDS.1082

3. 5,10-Methenyltetrahydrofolate 5-hydrolase(decyclizing), EC 3.5.4.9
   H2O + 5-10-Methenyltetrahydrofolate ⇌ H+ + 10-Formyltetrahydrofolate  (cytosol_0)
   Genes: Aeromonas_bestiarum_S23_bc23__testmultiplegenomes.RAST.CDS.1082

4. rxn03005, EC 2.1.2.2
   2 H+ + Tetrahydrofolate + N-Formyl-GAR ⇌ H2O + 5-10-Methenyltetrahydrofolate + GAR  (cytosol_0)
   Genes: Aeromonas_bestiarum_S23_bc23__testmultiplegenomes.RAST.CDS.706

5. S Aminomethyldihydrolipoylprotein 6S tetrahydrofolate aminomethyltransferase ammonia forming, EC 2.1.2.10
   H2O + 5-10-Methenyltetrahydrofolate ⇌ H+ + 5-Formyltetrahydrofolate  (cytosol_0)
   Genes: Aeromonas_bestiarum_S23_bc23__testmultiplegenomes.RAST.CDS.198

6. 5-Formyltetrahydrofolate cyclo-ligase (ADP-forming), EC 6.3.3.2
   ATP + 5-Formyltetrahydrofolate → ADP + Phosphate + 5-10-Methenyltetrahydrofolate  (cytosol_0)
   Genes: Aeromonas_bestiarum_S23_bc23__testmultiplegenomes.RAST.CDS.859

7. Formate:tetrahydrofolate ligase (ADP-forming), EC 6.3.4.3
   ATP + Formate + Tetrahydrofolate → ADP + Phosphate + 10-Formyltetrahydrofolate  (cytosol_0)
   Genes: Aeromonas_bestiarum_S23_bc23__testmultiplegenomes.RAST.CDS.1992

8. 5,6,7,8-Tetrahydrofolate:NADP+ oxidoreductase, EC 1.5.1.3
   NADP + Tetrahydrofolate ⇌ NADPH + H+ + Dihydrofolate  (cytosol_0)
   Genes: Aeromonas_bestiarum_S23_bc23__testmultiplegenomes.RAST.CDS.3944 or Aeromonas_bestiarum_S23_bc23__testmultiplegenomes.RAST.CDS.153

9. Dihydrofolate:NADP+ oxidoreductase, EC 1.5.1.3
   NADP + Dihydrofolate ⇌ NADPH + H+ + Folate  (cytosol_0)
   Genes: Aeromonas_bestiarum_S23_bc23__testmultiplegenomes.RAST.CDS.3944 or Aeromonas_bestiarum_S23_bc23__testmultiplegenomes.RAST.CDS.153